Propanoate metabolism in Bacteroides acidifaciens ERR2221207
Subsystem of AGORA2 Bacteroides acidifaciens ERR2221207, a genome-scale metabolic model of Bacteroides acidifaciens ERR2221207, version 2.01. It holds 6 reactions and 12 genes.

reaction | equation | compartment | EC | gene rule | PMID
Acetoacetyl Coenzyme A:Acetate Coa-Transferase | Acetoacetate + ATP + CoA → Acetoacetyl-CoA + AMP + Diphosphate | cytosol | 6.2.1.16 | unknown gene and (ERR2221207.contigs.RAST.CDS.3301 or ERR2221207.contigs.RAST.CDS.1385 or ERR2221207.contigs.RAST.CDS.3423 or ERR2221207.contigs.RAST.CDS.1468 or ERR2221207.contigs.RAST.CDS.3976 or ERR2221207.contigs.RAST.CDS.160) | -
Methylmalonyl-CoA mutase | Succinyl-CoA ⇌ (R)-methylmalonyl-CoA(5-) | cytosol | 5.4.99.2 | ERR2221207.contigs.RAST.CDS.3240 or ERR2221207.contigs.RAST.CDS.3241 | -
methylmalonyl-CoA epimerase | (R)-methylmalonyl-CoA(5-) ⇌ (S)-methylmalonyl-CoA(5-) | cytosol | 5.1.99.1 | ERR2221207.contigs.RAST.CDS.1775 | -
2-Oxobutanoate formate lyase | 2-Oxobutanoate + CoA → Formate + Propanoyl-CoA | cytosol | 2.3.1.54 | ERR2221207.contigs.RAST.CDS.3033 | -
Phosphate acetyltransferase | phosphate + Propanoyl-CoA → CoA + Propanoyl phosphate | cytosol | 2.3.1.8 | ERR2221207.contigs.RAST.CDS.3915 | -
Propionate kinase | ADP + Propanoyl phosphate ⇌ ATP + Propionate | cytosol | 2.7.2.1 | ERR2221207.contigs.RAST.CDS.3914 | -

Genes: ERR2221207.contigs.RAST.CDS.3301, ERR2221207.contigs.RAST.CDS.1385, ERR2221207.contigs.RAST.CDS.3423, ERR2221207.contigs.RAST.CDS.1468, ERR2221207.contigs.RAST.CDS.3976, ERR2221207.contigs.RAST.CDS.160, ERR2221207.contigs.RAST.CDS.1775, ERR2221207.contigs.RAST.CDS.3240, ERR2221207.contigs.RAST.CDS.3241, ERR2221207.contigs.RAST.CDS.3033, ERR2221207.contigs.RAST.CDS.3914, ERR2221207.contigs.RAST.CDS.3915